Organism: Oryza sativa Japonica Group
Source: MapMan bin assignment (MapMan store resource 541)

Genes assigned to this bin (1):
- LOC4350684 (uncharacterized LOC4350684)

MapMan bin: Chromatin organisation > histone chaperone activities > histone chaperone (CHZ)
Identifier: 12.2.9
Parent bin: Chromatin organisation > histone chaperone activities
